Pentose phosphate pathway in Corynebacterium haematomassiliense
Subsystem of 2754726.3 (emmamglass/ProbioticsAndWomensHealth), a genome-scale metabolic model of Corynebacterium haematomassiliense. It holds 13 reactions and 14 genes.
The model file names no subsystems; reactions are grouped by the subsystem or pathway that their identifiers have in BiGG, VMH, KEGG or MetaCyc, so a group may be only a fragment of its pathway.
Gene identifiers with a prefix, such as cuv:CUREI_09275, appear to be sequence matches in KEGG and can belong to other species.

reaction | equation | compartment | EC | gene rule | PMID
Phosphoglucomutase | Ribose 1-phosphate <=> alpha-D-Ribose 5-phosphate | cytosol | 5.4.2.2, 5.4.2.7 | cuv:CUREI_09275 or salx:SALLE_v1c03860 | -
Transketolase | D-Xylulose5-phosphate + alpha-D-Ribose 5-phosphate <=> Sedoheptulose7-phosphate + Glyceraldehyde3-phosphate | cytosol | 2.2.1.1 | apv:Apar_0129 or cgv:CGLAU_06675 | -
D-Fructose 6-phosphate:D-glyceraldehyde-3-phosphate glycolaldehyde transferase | D-Xylulose5-phosphate + D-Erythrose4-phosphate <=> Glyceraldehyde3-phosphate + 6-O-phosphonato-beta-D-fructofuranose | cytosol | 2.2.1.1 | apv:Apar_0129 or cgv:CGLAU_06675 | -
Transaldolase | Glyceraldehyde3-phosphate + Sedoheptulose7-phosphate <=> D-fructose-6-phosphate + D-Erythrose4-phosphate | cytosol | 2.2.1.2 | cuv:CUREI_06410 | -
ATP:(R)-glycerate 2-phosphotransferase | ATP + Glycerate <=> 2-Phospho-D-glycerate + ADP + H+ | cytosol | 2.7.1.-, 2.7.1.165, 2.7.1.31 | cuv:CUREI_07645 | -
Ribokinase | ATP + D-Ribose <=> ADP + H+ + ribose-5-phosphate | cytosol | 2.7.1.15 | cuv:CUREI_08720 or pvl:AOB99_08105 | -
5-phosphoribose isomerase | ribose-5-phosphate <=> D-Ribulose5-phosphate | cytosol | 5.3.1.6 | cuv:CUREI_09000 | -
Erythrose-4-Phosphate Epimerase | D-Ribulose5-phosphate <=> D-Xylulose5-phosphate | cytosol | 5.1.3.1 | cuv:CUREI_06495 | -
Phosphogluconate Dehydrogenase (Decarboxylating) | NADP + 6-Phospho-D-gluconate <=> NADPH + CO2 + D-Ribulose5-phosphate | cytosol | 1.1.1.351, 1.1.1.44 | cuv:CUREI_05980 | -
5-phosphoribose pyrophosphorylase | ATP + ribose-5-phosphate <=> AMP + H+ + PRPP | cytosol | 2.7.6.1 | cuv:CUREI_04070 | -
Deoxyribokinase | deoxyribose-5-phosphate + ADP + H+ <=> Thyminose + ATP | cytosol | 2.7.1.15 | cuv:CUREI_08720 or pvl:AOB99_08105 | -
6-phosphoglucose dehydrogenase | NADP + beta-D-Glucose 6-phosphate <=> NADPH + H+ + 6-phospho-D-glucono-1-5-lactone | cytosol | 1.1.1.49 | cuv:CUREI_06415 | -
6-Phosphogluconolactonase | 6-phospho-D-glucono-1-5-lactone + H2O <=> 6-Phospho-D-gluconate + H+ | cytosol | 3.1.1.31 | cuv:CUREI_06425 | -

Genes: cuv:CUREI_09275, salx:SALLE_v1c03860, cuv:CUREI_07645, cuv:CUREI_09000, cuv:CUREI_08720, pvl:AOB99_08105, apv:Apar_0129, cgv:CGLAU_06675, cuv:CUREI_06425, cuv:CUREI_06495, cuv:CUREI_06410, cuv:CUREI_04070, cuv:CUREI_05980, cuv:CUREI_06415